371142.5 (emmamglass/ProbioticsAndWomensHealth): Pantothenate and CoA biosynthesis
Organism: Sphingobacterium daejeonense
10 reactions and 10 genes.
The model file names no subsystems; reactions are grouped by the subsystem or pathway that their identifiers have in BiGG, VMH, KEGG or MetaCyc, so a group may be only a fragment of its pathway.
Gene identifiers with a prefix, such as cni:Calni_0201, appear to be sequence matches in KEGG and can belong to other species.

1. (R)-Pantoate:NADP+ 2-oxidoreductase, EC 1.1.1.169
   Pantoate + NADP ⇌ 2-Dehydropantoate + NADPH + H+  (cytosol)
   Genes: cni:Calni_0201

2. 3-CH3-2-OXOBUTANOATE-OH-CH3-XFER-RXN, EC 2.1.2.11
   H2O + 3-Methyl-2-oxobutanoate + 5-10-Methylenetetrahydrofolate ⇌ Tetrahydrofolate + 2-Dehydropantoate  (cytosol)
   Genes: sdj:NCTC13534_04031

3. CoA:apo-[acyl-carrier-protein] pantetheinephosphotransferase, EC 2.7.8.-, 2.7.8.7
   apo-ACP + CoA ⇌ Adenosine 3-5-bisphosphate + ACP  (cytosol)
   Genes: ahm:TL08_17625 or sdj:NCTC13534_05338 or psl:Psta_3536

4. ATP:pantothenate 4'-phosphotransferase, EC 2.7.1.33, 2.7.1.34
   Pantetheine + ATP ⇌ Phosphopantetheine + ADP + H+  (cytosol)
   Genes: smiz:4412673_01987

5. Pantetheine-Phosphate Adenylyltransferase, EC 2.7.7.3
   Phosphopantetheine + ATP → Dephospho-CoA + PPi  (cytosol)
   Genes: smiz:4412673_02193

6. Dephospho-Coa Kinase, EC 2.7.1.24
   ATP + Dephospho-CoA → ADP + CoA + H+  (cytosol)
   Genes: sdj:NCTC13534_04115 or pdt:Prede_1602

7. ATP:pantothenate 4'-phosphotransferase, EC 2.7.1.33
   PAN + ATP ⇌ 4-phosphopantothenate + ADP + H+  (cytosol)
   Genes: smiz:4412673_01987

8. (R)-4'-Phosphopantothenate:L-Cysteine Ligase, EC 6.3.2.5
   4-phosphopantothenate + CTP + L-Cysteine → PPi + CMP + 2 H+ + (R)-4'-Phosphopantothenoyl-L-cysteine  (cytosol)
   Genes: smiz:4412673_03924

9. ATP:pantothenate 4'-phosphotransferase, EC 2.7.1.33
   N-Pantothenoylcysteine + ATP ⇌ (R)-4'-Phosphopantothenoyl-L-cysteine + ADP + H+  (cytosol)
   Genes: smiz:4412673_01987

10. N-[(R)-4'-Phosphopantothenoyl]-L-cysteine carboxy-lyase, EC 4.1.1.36
   (R)-4'-Phosphopantothenoyl-L-cysteine + H+ → CO2 + Phosphopantetheine  (cytosol)
   Genes: smiz:4412673_03924